Organism: Hyphomonas chukchiensis. Proteins placed by automatic annotation (unreviewed entries).

Sub-pathway: chorismate from D-erythrose 4-phosphate and phosphoenolpyruvate
Step 2 of 7: 3-dehydroquinate synthase (EC 4.2.3.4). Genes: aroB (HY30_16330, A0A062UHU3)
  7-phospho-2-dehydro-3-deoxy-D-arabino-heptonate = 3-dehydroquinate + phosphate [RHEA:21968]
Step 3 of 7: 3-dehydroquinate dehydratase (EC 4.2.1.10). Genes: aroQ (HY30_16725, A0A062UNZ0)
  3-dehydroquinate = 3-dehydroshikimate + H2O [RHEA:21096]
Step 4 of 7: shikimate dehydrogenase (NADP(+)) (EC 1.1.1.25). Genes: aroE (HY30_13205, A0A062UQC5)
  shikimate + NADP(+) = 3-dehydroshikimate + NADPH + H(+) [RHEA:17737]
Step 5 of 7: shikimate kinase (EC 2.7.1.71). Genes: aroK (HY30_16335, A0A062UJK0)
  shikimate + ATP = 3-phosphoshikimate + ADP + H(+) [RHEA:13121]
Step 6 of 7: 3-phosphoshikimate 1-carboxyvinyltransferase (EC 2.5.1.19). Genes: aroA (HY30_01940, A0A062US84)
  3-phosphoshikimate + phosphoenolpyruvate = 5-O-(1-carboxyvinyl)-3-phosphoshikimate + phosphate [RHEA:21256]
Step 7 of 7: chorismate synthase (EC 4.2.3.5). Genes: aroC (HY30_15275, A0A062UDD3)
  5-O-(1-carboxyvinyl)-3-phosphoshikimate = chorismate + phosphate [RHEA:21020]

Pathway: chorismate biosynthesis (metabolic intermediate biosynthesis) in Hyphomonas chukchiensis.
